Fatty acid biosynthesis in Klebsiella terrigena

Class: Lipid metabolism. Proteins placed by automatic annotation (unreviewed entries).

Member: enoyl-[acyl-carrier-protein] reductase (NADH) (EC 1.3.1.9). Genes: fabI (NCTC9997_03704, A0A485BDY1)
  a 2,3-saturated acyl-[ACP] + NAD(+) = a (2E)-enoyl-[ACP] + NADH + H(+) [RHEA:10240]
Member: beta-ketoacyl-[acyl-carrier-protein] synthase III (EC 2.3.1.180). Genes: fabH (NCTC9997_04033, A0A7Z8ZDL6)
  malonyl-[ACP] + acetyl-CoA + H(+) = 3-oxobutanoyl-[ACP] + CO2 + CoA [RHEA:12080]
Member: 3-hydroxyacyl-[acyl-carrier-protein] dehydratase (EC 4.2.1.59); trans-2-decenoyl-[acyl-carrier-protein] isomerase (EC 5.3.3.14). Genes: fabA (NCTC9997_04230, A0A1V2BU45)
  a (3R)-hydroxyacyl-[ACP] = a (2E)-enoyl-[ACP] + H2O [RHEA:13097]
  (3R)-hydroxydecanoyl-[ACP] = (2E)-decenoyl-[ACP] + H2O [RHEA:41860]
  (2E)-decenoyl-[ACP] = (3Z)-decenoyl-[ACP] [RHEA:23568]
Member: 3-oxoacyl-[acyl-carrier-protein] reductase (EC 1.1.1.100). Genes: fabG_10 (NCTC9997_04031, A0A1V2BUY5)
  a (3R)-hydroxyacyl-[ACP] + NADP(+) = a 3-oxoacyl-[ACP] + NADPH + H(+) [RHEA:17397]
Member: beta-ketoacyl-[acyl-carrier-protein] synthase I (EC 2.3.1.41). Genes: fabB (NCTC9997_01899, A0A1V2BR52)
  a fatty acyl-[ACP] + malonyl-[ACP] + H(+) = a 3-oxoacyl-[ACP] + holo-[ACP] + CO2 [RHEA:22836]
  (3Z)-decenoyl-[ACP] + malonyl-[ACP] + H(+) = 3-oxo-(5Z)-dodecenoyl-[ACP] + holo-[ACP] + CO2 [RHEA:54940]
Member: beta-ketoacyl-[acyl-carrier-protein] synthase I (EC 2.3.1.41); beta-ketoacyl-[acyl-carrier-protein] synthase II (EC 2.3.1.179). Genes: fabF_6 (NCTC9997_04029, A0A1V2BUJ1)
  a fatty acyl-[ACP] + malonyl-[ACP] + H(+) = a 3-oxoacyl-[ACP] + holo-[ACP] + CO2 [RHEA:22836]
  (9Z)-hexadecenoyl-[ACP] + malonyl-[ACP] + H(+) = 3-oxo-(11Z)-octadecenoyl-[ACP] + holo-[ACP] + CO2 [RHEA:55040]
Member: [acyl-carrier-protein] S-malonyltransferase (EC 2.3.1.39). Genes: fabD_1 (NCTC9997_02926, A0A7Z8ZBA4), fabD_2 (NCTC9997_04032, A0A7Z8ZD86)
  holo-[ACP] + malonyl-CoA = malonyl-[ACP] + CoA [RHEA:41792]
Other members. Genes: accB (NCTC9997_00786, A0A380SDB7), fabF_1 (NCTC9997_00587, A0A3N2D665), acpP_1 (NCTC9997_00600, A0A485CQ03), acpP_2 (NCTC9997_04030, A0A4U9DCZ6), fabF_2 (NCTC9997_00590, A0A7Z8Z6Q1), fabF_5 (NCTC9997_02287, A0A7Z8Z8F3)
